Organism: Oryza brachyantha
Source: MapMan bin assignment (PLAZA 5.0)

Genes assigned to this bin (8):
- LOC102700101 (cysteine proteinase inhibitor 5-like)
- LOC102705976 (cysteine proteinase inhibitor 4-like)
- LOC102706418 (cysteine proteinase inhibitor 12)
- LOC102712811 (cysteine proteinase inhibitor-like)
- LOC102713959 (cysteine proteinase inhibitor 1)
- OB02G28120
- OB03G18280
- OB05G24170

MapMan bin: Protein homeostasis > proteolysis > protease inhibitor activities > Cystatin protease inhibitor
Identifier: 19.4.6.5
Parent bin: Protein homeostasis > proteolysis > protease inhibitor activities
